One subsystem of Path2Models BMID000000140805, a genome-scale metabolic model of Serratia proteamaculans (strain 568): 20 reactions and 31 genes.
The model assigns no subsystems; reactions are grouped by the KEGG pathway of their KEGG reaction, so a group may be only a fragment of its pathway. Arrows are two-way because the pipeline did not curate directions.

- H(+) + H2O + 4-Imidazolone-5-propanoate <-> H(+) + N-formimidoyl-L-glutamate(1-) in the intracellular. 4-imidazolone-5-propanoate amidohydrolase (EC 3.5.2.7), encoded by Spro_2077 or MetaCyc_GI55_2134_MONOMER. KEGG R02288.
- H2O + N-formimidoyl-L-glutamate(1-) <-> N-formyl-L-glutamate(2-) + NH4(+) in the intracellular. N-Formimino-L-glutamate iminohydrolase (EC 3.5.3.13), encoded by Spro_2079 or MetaCyc_GI55_2136_MONOMER. KEGG R02286.
- formate + L-glutamate <-> N-formyl-L-glutamate(2-) + H2O in the intracellular. N-Formyl-L-glutamate amidohydrolase (EC 3.5.1.68), encoded by MetaCyc_GI55_2133_MONOMER or MetaCyc_GI55_2627_MONOMER. KEGG R00525.
- NH4(+) + trans-urocanate <-> L-histidine zwitterion in the intracellular. L-histidine ammonia-lyase (urocanate-forming) (EC 4.3.1.3), encoded by Spro_0799 or Spro_0804 or MetaCyc_GI55_827_MONOMER or MetaCyc_GI55_832_MONOMER. KEGG R01168.
- H2O + L-histidinal + NAD(+) <-> 2 H(+) + NADH(2-) + L-histidine zwitterion in the intracellular. L-histidinal:NAD+ oxidoreductase (EC 1.1.1.23), encoded by Spro_1615 or MetaCyc_GI55_1665_MONOMER. KEGG R01163.
- 2 H(+) + NADH(2-) + imidazole-4-acetate <-> imidazole-4-acetaldehyde + H2O + NAD(+) in the intracellular. Imidazole acetaldehyde:NAD+ oxidoreductase (EC 1.2.1.3), encoded by Spro_2410. KEGG R04065.
- H(+) + NADH(2-) + L-histidinal <-> L-histidinol(1+) + NAD(+) in the intracellular. L-Histidinol:NAD+ oxidoreductase (EC 1.1.1.23), encoded by Spro_1615 or MetaCyc_GI55_1665_MONOMER. KEGG R03012.
- L-histidinol(1+) + phosphate <-> L-histidinol phosphate(1-) + H2O in the intracellular. L-Histidinol-phosphate phosphohydrolase (EC 3.1.3.15), encoded by Spro_1613 or MetaCyc_GI55_1663_MONOMER. KEGG R03013.
- 3-(imidazol-4-yl)-2-oxopropyl phosphate(2-) + L-glutamate <-> L-histidinol phosphate(1-) + 2-oxoglutarate in the intracellular. 5-Amino-2-oxopentanoate:2-oxoglutarate aminotransferase (EC 2.6.1.9), encoded by Spro_1614 or MetaCyc_GI55_1664_MONOMER. KEGG R03243.
- H(+) + H2O + 4-oxoglutaramate <-> H(+) + NH4(+) + 2-oxoglutarate in the intracellular. R00270, no gene assigned. KEGG R00270.
- H2O + N-formimidoyl-L-glutamate(1-) <-> formamide + L-glutamate in the intracellular. N-Formimino-L-glutamate formiminohydrolase (EC 3.5.3.8), encoded by Spro_2076 or MetaCyc_GI55_1669_MONOMER. KEGG R02285.
- H(+) + D-erythro-1-(imidazol-4-yl)glycerol 3-phosphate(2-) + 5-amino-1-(5-phospho-D-ribosyl)imidazole-4-carboxamide(2-) + L-glutamate <-> 5-[(5-phospho-1-deoxy-D-ribulos-1-ylimino)methylamino]-1-(5-phospho-D-ribosyl)imidazole-4-carboxamide + L-glutamine zwitterion in the intracellular. R04558 (EC 2.4.2.-, 4.1.3.-), encoded by Spro_1610 or Spro_1612 or MetaCyc_GI55_1660_MONOMER or MetaCyc_GI55_1662_MONOMER. KEGG R04558.
- 1-(5-phospho-D-ribosyl)-5-[(5-phospho-D-ribosylamino)methylideneamino]imidazole-4-carboxamide(4-) <-> 5-[(5-phospho-1-deoxy-D-ribulos-1-ylimino)methylamino]-1-(5-phospho-D-ribosyl)imidazole-4-carboxamide in the intracellular. N-(5'-Phospho-D-ribosylformimino)-5-amino-1- (5''-phospho-D-ribosyl)-4-imidazolecarboxamide ketol-isomerase (EC 5.3.1.16), encoded by Spro_1611 or MetaCyc_GI55_1661_MONOMER. KEGG R04640.
- L-glutamate + 5-formimidoyltetrahydrofolate(2-) <-> N-formimidoyl-L-glutamate(1-) + (6S)-5,6,7,8-tetrahydrofolate in the intracellular. 5-Formiminotetrahydrofolate:L-glutamate N-formiminotransferase (EC 2.1.2.5, 4.3.1.4), encoded by Spro_2076. KEGG R02287.
- H(+) + 4-Imidazolone-5-propanoate <-> H(+) + H2O + trans-urocanate in the intracellular. 4,5-Dihydro-4-oxo-5-imidazolepropanoate hydro-lyase (EC 4.2.1.49), encoded by Spro_0805 or MetaCyc_GI55_833_MONOMER. KEGG R02914.
- ATP + 5-phosphoribosyl diphosphate <-> diphosphate(3-) + 1-(5-phospho-D-ribosyl)-ATP in the intracellular. 1-(5-phospho-D-ribosyl)-ATP:diphosphate phospho-alpha-D-ribosyl-transferase (EC 2.4.2.17), encoded by Spro_1616 or MetaCyc_GI55_1666_MONOMER. KEGG R01071.
- H(+) + diphosphate(3-) + 1-(5-phosphoribosyl)-5'-AMP <-> 1-(5-phospho-D-ribosyl)-ATP + H2O in the intracellular. Phosphoribosyl-ATP pyrophosphohydrolase (EC 3.6.1.31), encoded by Spro_1609 or MetaCyc_GI55_1659_MONOMER. KEGG R04035.
- 3-(imidazol-4-yl)-2-oxopropyl phosphate(2-) + H2O <-> D-erythro-1-(imidazol-4-yl)glycerol 3-phosphate(2-) in the intracellular. D-erythro-1-(Imidazol-4-yl)glycerol 3-phosphate hydro-lyase (EC 4.2.1.19), encoded by Spro_1613 or MetaCyc_GI55_1663_MONOMER. KEGG R03457.
- 1-(5-phospho-D-ribosyl)-5-[(5-phospho-D-ribosylamino)methylideneamino]imidazole-4-carboxamide(4-) <-> 1-(5-phosphoribosyl)-5'-AMP + H2O in the intracellular. 1-(5-phospho-D-ribosyl)-AMP 1,6-hydrolase (EC 3.5.4.19), encoded by Spro_1609 or MetaCyc_GI55_1659_MONOMER. KEGG R04037.
- H(+) + H2O + 4-Imidazolone-5-propanoate <-> H(+) + formyl-isoglutamine in the intracellular. R04282, no gene assigned. KEGG R04282.

Genes: Spro_2079, MetaCyc_GI55_2136_MONOMER, Spro_2076, MetaCyc_GI55_1669_MONOMER, Spro_2077, MetaCyc_GI55_2134_MONOMER, Spro_0805, MetaCyc_GI55_833_MONOMER, Spro_0799, Spro_0804, MetaCyc_GI55_827_MONOMER, MetaCyc_GI55_832_MONOMER, Spro_2410, Spro_1616, MetaCyc_GI55_1666_MONOMER, Spro_1615, MetaCyc_GI55_1665_MONOMER, Spro_1613, MetaCyc_GI55_1663_MONOMER, Spro_1614, MetaCyc_GI55_1664_MONOMER, Spro_1611, MetaCyc_GI55_1661_MONOMER, Spro_1609, MetaCyc_GI55_1659_MONOMER, Spro_1610, Spro_1612, MetaCyc_GI55_1660_MONOMER, MetaCyc_GI55_1662_MONOMER, MetaCyc_GI55_2133_MONOMER, MetaCyc_GI55_2627_MONOMER

Subsystem: Histidine metabolism